Organism: Ostreococcus lucimarinus
Source: MapMan bin assignment (Mercator4 X4, Ensembl Plants 39)

Genes assigned to this bin (3):
- OSTLU_4036 (predicted protein)
- OSTLU_3863 (hypothetical protein)
- OSTLU_42201 (hypothetical protein)

MapMan bin: Cell wall > hemicellulose > heteromannan > modification and degradation > endo-beta-1,4-mannanase
Identifier: 21.2.3.2.1
Parent bin: Cell wall > hemicellulose > heteromannan > modification and degradation
